Pathway: Ascorbate and aldarate metabolism - Siccibacter colletis
KEGG pathway scol00053
Organism: Siccibacter colletis (Prokaryotes > Bacteria > Enterobacteria > Siccibacter)
Projected from a reference pathway through KEGG orthologs, so not all of it need apply to this organism.
Class: Metabolism > Carbohydrate metabolism

[Reactions]
UDP-glucose => UDP-glucuronate. UDP-glucose + H2O + 2 NAD+ <=> UDP-glucuronate + 2 NADH + 2 H+ (R00286, EC 1.1.1.22). Catalysed by UDPglucose 6-dehydrogenase: KFZ77_10850.
L-Gulonate <=> L-Gulono-1,4-lactone. L-Gulono-1,4-lactone + H2O <=> L-Gulonate (R02933, EC 3.1.1.17). Catalysed by gluconolactonase: KFZ77_18500.
L-Ribulose 5-phosphate <=> D-Xylulose 5-phosphate (R05850, EC 5.1.3.4). Catalysed by L-ribulose-5-phosphate 4-epimerase: araD (KFZ77_03355).
D-Glucarate <=> 5-Dehydro-4-deoxy-D-glucarate. D-Glucarate <=> 5-Dehydro-4-deoxy-D-glucarate + H2O (R02752, EC 4.2.1.40). Catalysed by glucarate dehydratase: gudD (KFZ77_15640).
5-Dehydro-4-deoxy-D-glucarate <=> 2-Hydroxy-3-oxopropanoate + Pyruvate. 5-Dehydro-4-deoxy-D-glucarate <=> Pyruvate + 2-Hydroxy-3-oxopropanoate (R02754, EC 4.1.2.20). Catalysed by 2-dehydro-3-deoxyglucarate aldolase: garL (KFZ77_02495).
2-Hydroxy-3-oxopropanoate + Pyruvate <=> 2-Dehydro-3-deoxy-D-glucarate (R03277, EC 4.1.2.20). Catalysed by 2-dehydro-3-deoxyglucarate aldolase: garL.
D-Glucarate <=> 2-Dehydro-3-deoxy-D-glucarate. D-Glucarate <=> 2-Dehydro-3-deoxy-D-glucarate + H2O (R08056, EC 4.2.1.40). Catalysed by glucarate dehydratase: gudD.
D-Galactarate <=> 5-Dehydro-4-deoxy-D-glucarate. D-Galactarate <=> 5-Dehydro-4-deoxy-D-glucarate + H2O (R05608, EC 4.2.1.42). Catalysed by galactarate dehydratase: garD (KFZ77_02485).
